C.cajan_27183 targets
Cajanus cajan, PlantRegMap

Method: promoter motif matches that lie in conserved elements or pass the FunTFBS conservation filter

Targets with a functional binding site (FunTFBS) (11):
C.cajan_24757, C.cajan_41471, C.cajan_13511, C.cajan_00513, C.cajan_08250, C.cajan_05603, C.cajan_15837, C.cajan_25992, C.cajan_21641, C.cajan_39865, C.cajan_07787

Targets with a motif in a conserved element (76):
C.cajan_28681, C.cajan_15090, C.cajan_29053, C.cajan_08435, C.cajan_18648, C.cajan_41589, C.cajan_19008, C.cajan_07474, C.cajan_26408, C.cajan_18624, C.cajan_00837, C.cajan_06252, C.cajan_28060, C.cajan_09392, C.cajan_08947, C.cajan_31305, C.cajan_24587, C.cajan_40906, C.cajan_00957, C.cajan_12911, C.cajan_33255, C.cajan_35381, C.cajan_34844, C.cajan_38751, C.cajan_25682,
C.cajan_24714, C.cajan_26850, C.cajan_02055, C.cajan_33927, C.cajan_28945, C.cajan_40005, C.cajan_25048, C.cajan_40012, C.cajan_00971, C.cajan_09368, C.cajan_00906, C.cajan_30616, C.cajan_25745, C.cajan_29073, C.cajan_00694, C.cajan_35051, C.cajan_10092, C.cajan_29300, C.cajan_23109, C.cajan_19608, C.cajan_22477, C.cajan_28967, C.cajan_07382, C.cajan_10884, C.cajan_03968,
C.cajan_06856, C.cajan_27908, C.cajan_07894, C.cajan_34848, C.cajan_38747, C.cajan_04446, C.cajan_21452, C.cajan_18979, C.cajan_21280, C.cajan_04435, C.cajan_25737, C.cajan_40009, C.cajan_30551, C.cajan_05556, C.cajan_00399, C.cajan_38513, C.cajan_07931, C.cajan_24062, C.cajan_12773, C.cajan_27930, C.cajan_28605, C.cajan_20440, C.cajan_17973, C.cajan_09505, C.cajan_30195,
C.cajan_02775
